Peptidyl-diphthamide biosynthesis in Clupea harengus

Class: Protein modification. Proteins placed by automatic annotation (unreviewed entries).

Member: diphthine--ammonia ligase (EC 6.3.1.14). Genes: dph6 (A0A6P3VQI2)
  diphthine-[translation elongation factor 2] + NH4(+) + ATP = diphthamide-[translation elongation factor 2] + AMP + diphosphate + H(+) [RHEA:19753]
Member: 2-(3-amino-3-carboxypropyl)histidine synthase (EC 2.5.1.108). Genes: dph1 (A0A6P8G2I4)
  L-histidyl-[translation elongation factor 2] + S-adenosyl-L-methionine = 2-[(3S)-amino-3-carboxypropyl]-L-histidyl-[translation elongation factor 2] + S-methyl-5'-thioadenosine + H(+) [RHEA:36783]
Member: diphthine methyl ester synthase (EC 2.1.1.314). Genes: dph5 (A0A6P3WFS5)
  2-[(3S)-amino-3-carboxypropyl]-L-histidyl-[translation elongation factor 2] + 4 S-adenosyl-L-methionine = diphthine methyl ester-[translation elongation factor 2] + 4 S-adenosyl-L-homocysteine + 3 H(+) [RHEA:42652]
Other members. Genes: dph2 (A0A6P8GWI2)
